Enterococcus devriesei Ed-CK-24

Carbohydrate-active enzymes of this genome, by CAZy family (locus or protein name [GenBank protein]).
Taxonomy ID: 319970
Lineage: cellular organisms; Bacteria; Bacillati; Bacillota; Bacilli; Lactobacillales; Enterococcaceae; Enterococcus
Glycoside Hydrolases (GH) in 58 proteins; GlycosylTransferases (GT) in 32 proteins; Carbohydrate Esterases (CE) in 2 proteins; Carbohydrate-Binding Modules (CBM) in 10 proteins

GH1
  AAEO79_01795 [XHM44357.1]
  AAEO79_03560 [XHM44686.1]
  AAEO79_02405 [XHM44474.1]
  AAEO79_11120 [XHM43603.1]
  AAEO79_01905 [XHM44378.1]
  AAEO79_14160 [XHM45793.1]
  AAEO79_14695 [XHM45893.1]
  AAEO79_12435 [XHM43834.1]
  AAEO79_14885 [XHM45931.1]
  AAEO79_06055 (LacG) [XHM45335.1]
  AAEO79_12545 [XHM43855.1]
GH3
  AAEO79_01720 (BglX) [XHM44342.1]
  AAEO79_11020 [XHM43583.1]
GH4
  AAEO79_05010 [XHM44959.1]
  AAEO79_04155 [XHM44796.1]
  AAEO79_16685 [XHM45985.1]
  AAEO79_11125 [XHM43604.1]
  AAEO79_09350 [XHM43261.1]
GH13
  AAEO79_01205 [XHM44244.1]
  AAEO79_03160 (TreC) [XHM44610.1]
  AAEO79_01210 [XHM44245.1]
  AAEO79_14535 [XHM45864.1]
  AAEO79_01405 [XHM44283.1]
  AAEO79_15595 [XHM45486.1]
  AAEO79_07385 [XHM42907.1]
GH23
  AAEO79_05700 [XHM45093.1]
  AAEO79_04345 [XHM44833.1]
  AAEO79_05160 [XHM44989.1]
GH25
  AAEO79_07430 [XHM42916.1]
  AAEO79_10910 [XHM43561.1]
GH32
  AAEO79_01390 [XHM44281.1]
  AAEO79_14550 (fragment) [XHM45867.1]
  AAEO79_15605 [XHM45488.1]
GH35
  AAEO79_02580 [XHM44501.1]
GH36
  AAEO79_15590 [XHM45485.1]
  AAEO79_15530 [XHM45473.1]
GH38
  AAEO79_01810 [XHM44360.1]
GH65
  AAEO79_04055 [XHM44780.1]
GH73
  AAEO79_12600 [XHM43865.1]
  AAEO79_15275 [XHM45423.1]
  AAEO79_16590 [XHM45966.1]
  AAEO79_05550 [XHM45064.1]
  AAEO79_06220 [XHM45187.1]
GH73+CBM50
  AAEO79_07210 [XHM42875.1]
  AAEO79_15850 [XHM45535.1]
GH105
  AAEO79_14365 [XHM45831.1]
GH125
  AAEO79_01815 [XHM44361.1]
GH170
  AAEO79_08575 [XHM43118.1]
  AAEO79_04010 [XHM44771.1]
  AAEO79_03565 [XHM44687.1]
GH172
  AAEO79_14255 [XHM45810.1]
  AAEO79_14055 [XHM45777.1]
  AAEO79_14225 [XHM45804.1]
GHnc
  AAEO79_16520 [XHM46012.1]
GT1
  AAEO79_11910 [XHM43729.1]
GT2
  AAEO79_02535 [XHM44492.1]
  AAEO79_08900 [XHM43179.1]
  AAEO79_08945 [XHM43187.1]
  AAEO79_08950 [XHM43188.1]
  AAEO79_08805 [XHM43162.1]
  AAEO79_08750 [XHM43153.1]
  AAEO79_06165 [XHM45177.1]
  AAEO79_08920 [XHM43183.1]
  AAEO79_08875 [XHM43174.1]
  AAEO79_15710 [XHM45508.1]
  AAEO79_08855 [XHM43171.1]
  AAEO79_02545 [XHM44494.1]
GT2+GT2
  AAEO79_08895 [XHM43178.1]
GT4
  AAEO79_08650 [XHM43133.1]
  AAEO79_08840 [XHM43168.1]
  AAEO79_08655 [XHM43134.1]
GT5
  AAEO79_05485 (GlgA) [XHM45052.1]
GT8
  AAEO79_14740 [XHM45902.1]
  AAEO79_14745 [XHM45903.1]
GT28
  AAEO79_09070 (MurG) [XHM43210.1]
GT35
  AAEO79_05490 [XHM45053.1]
GT51
  AAEO79_11375 [XHM43653.1]
  AAEO79_03180 [XHM44614.1]
  AAEO79_06495 [XHM45241.1]
  AAEO79_16130 [XHM45590.1]
GT119
  AAEO79_15030 [XHM45375.1]
  AAEO79_15025 [XHM45374.1]
  AAEO79_07035 [XHM42841.1]
  AAEO79_09630 [XHM43314.1]
GT134
  AAEO79_08850 [XHM43170.1]
GTnc
  AAEO79_10950 [XHM43569.1]
CE9
  AAEO79_05520 (NagA) [XHM45058.1]
CEnc
  AAEO79_05035 [XHM44964.1]
CBM34+GH13
  AAEO79_05495 [XHM45054.1]
  AAEO79_16285 [XHM45620.1]
  AAEO79_01215 [XHM44246.1]
CBM48+GH13
  AAEO79_05470 (GlgB) [XHM45049.1]
CBM50
  AAEO79_11390 [XHM43656.1]
  AAEO79_02550 [XHM44495.1]
  AAEO79_16610 [XHM45970.1]
  AAEO79_05235 [XHM45003.1]